Methylglyoxal degradation in Shewanella sediminis HAW-EB3

Class: Secondary metabolite metabolism. Proteins placed by automatic annotation (unreviewed entries).

Sub-pathway: (R)-lactate from methylglyoxal
Step 1 of 2: lactoylglutathione lyase (EC 4.4.1.5). Genes: Ssed_2037 (A8FUX3), Ssed_2709 (A8FWU3)
  (R)-S-lactoylglutathione = methylglyoxal + glutathione [RHEA:19069]
Step 2 of 2: hydroxyacylglutathione hydrolase (EC 3.1.2.6). Genes: gloB (Ssed_1989, A8FUS5)
  an S-(2-hydroxyacyl)glutathione + H2O = a 2-hydroxy carboxylate + glutathione + H(+) [RHEA:21864]
